MapMan bin: RNA processing > messenger ribonucleoparticle (mRNP) export > TREX-2 mRNP trafficking complex > component DSS1/Sem1
Species: Trifolium pratense
Database: MapMan bin assignment (PLAZA 5.0)
Identifier: 16.10.2.4
Parent bin: RNA processing > messenger ribonucleoparticle (mRNP) export > TREX-2 mRNP trafficking complex

Genes assigned to this bin (2):
- TPR.G30392
- TPR.G37556
